# Lipid metabolism > fatty acid biosynthesis > acetyl-CoA carboxylation > polymeric acetyl-CoA carboxylase complex > BC-BCCP-BADC subcomplex

Organism: Zostera marina
Source: MapMan bin assignment (PLAZA 5.0)

Lipid metabolism > fatty acid biosynthesis > acetyl-CoA carboxylation > polymeric acetyl-CoA carboxylase complex > BC-BCCP-BADC subcomplex > biotin carboxylase subunit (BC) (6):
- Zosma04g13590
- Zosma05g13350
- Zosma04g14080
- Zosma05g02520
- Zosma02g09400
- Zosma07g03910

Lipid metabolism > fatty acid biosynthesis > acetyl-CoA carboxylation > polymeric acetyl-CoA carboxylase complex > BC-BCCP-BADC subcomplex > biotin carboxyl carrier subunit (BCCP) (2):
Zosma04g01030, Zosma07g02310

Lipid metabolism > fatty acid biosynthesis > acetyl-CoA carboxylation > polymeric acetyl-CoA carboxylase complex > BC-BCCP-BADC subcomplex > regulatory subunit (BADC) (2):
Zosma03g13550, Zosma05g28700

Identifier: 5.1.3.2.3
Parent bin: Lipid metabolism > fatty acid biosynthesis > acetyl-CoA carboxylation > polymeric acetyl-CoA carboxylase complex
Child terms with annotated genes: Lipid metabolism > fatty acid biosynthesis > acetyl-CoA carboxylation > polymeric acetyl-CoA carboxylase complex > BC-BCCP-BADC subcomplex > biotin carboxylase subunit (BC) (6); Lipid metabolism > fatty acid biosynthesis > acetyl-CoA carboxylation > polymeric acetyl-CoA carboxylase complex > BC-BCCP-BADC subcomplex > biotin carboxyl carrier subunit (BCCP) (2); Lipid metabolism > fatty acid biosynthesis > acetyl-CoA carboxylation > polymeric acetyl-CoA carboxylase complex > BC-BCCP-BADC subcomplex > regulatory subunit (BADC) (2)
